Cysteine biosynthesis in Sandaracinus amylolyticus DSM 53668

Genome GCF_000737325.1 (Myxococcota); 7 of 8 orthologous groups present.

- CysN, Sulfate adenylyltransferase large subunit (COG2895; EC 2.7.7.4): DB32_RS30495 (WP_053236169.1, 433 aa)
  sulfate + ATP + H(+) = adenosine 5'-phosphosulfate + diphosphate
- CysC, Adenylylsulfate kinase (COG0529; EC 2.7.1.25): DB32_RS09465 (WP_053232094.1, 170 aa), DB32_RS22235 (WP_053234657.1, 202 aa)
  adenosine 5'-phosphosulfate + ATP = 3'-phosphoadenylyl sulfate + ADP + H(+)
- CysH, Phosphoadenylyl sulfate (PAPS) reductase (COG0175; EC 1.8.4.8): DB32_RS18715 (WP_053233823.1, 258 aa), DB32_RS30500 (WP_053236170.1, 302 aa)
  [thioredoxin]-disulfide + sulfite + adenosine 3',5'-bisphosphate + 2 H(+) = [thioredoxin]-dithiol + 3'-phosphoadenylyl sulfate
- CysJ, Sulfite reductase alpha subunit (flavoprotein) (COG0369; EC 1.8.1.2): DB32_RS44585 (WP_075097676.1, 1588 aa)
  hydrogen sulfide + 3 NADP(+) + 3 H2O = sulfite + 3 NADPH + 4 H(+)
- CysI, Sulfite reductase beta subunit (hemoprotein) (COG0155; EC 1.8.1.2): DB32_RS20855 (WP_053234407.1, 554 aa)
  hydrogen sulfide + 3 NADP(+) + 3 H2O = sulfite + 3 NADPH + 4 H(+)
- CysE, Serine acetyltransferase (COG1045; EC 2.3.1.30): DB32_RS15015 (WP_053233147.1, 300 aa)
  L-serine + acetyl-CoA = O-acetyl-L-serine + CoA
- CysK, Cysteine synthase (COG0031; EC 2.5.1.47): DB32_RS08240 (WP_053231866.1, 456 aa), DB32_RS15010 (WP_169791453.1, 302 aa), DB32_RS19390 (WP_053234000.1, 310 aa), DB32_RS19405 (WP_053234006.1, 325 aa), DB32_RS24965 (WP_053235148.1, 316 aa), DB32_RS30815 (WP_053236225.1, 302 aa)
  O-acetyl-L-serine + hydrogen sulfide = L-cysteine + acetate
Not found in this genome: MET3 (COG2046)
